Two-component system - Carnobacterium viridans
KEGG pathway cvd02020
Organism: Carnobacterium viridans (Prokaryotes > Bacteria > Bacilli > Carnobacterium)
Derived from the reference map by orthology, which does not show that the pathway is active here.
Only part of this genome's gene assignments is listed here.
Class: Environmental Information Processing > Signal transduction

Interactions and regulation (reference wiring, genes placed by orthology):
* Key: -> activation, -| inhibition, => induced expression, =| repressed expression, --- binding, -+- dissociation, ..> indirect effect, -/- lost interaction, ... state change.
* Orthophosphate is linked to LHA31_05300 [phoR] (relation type not given)
* LHA31_02270 [liaR] => LHA31_02270 [liaR]
* walK -> yycF (phosphorylation)

Genes:
* LHA31_00145: acetyl-CoA C-acetyltransferase [K00626; EC 2.3.1.9]
* LHA31_08535: acetyl-CoA C-acetyltransferase [K00626; EC 2.3.1.9]
* wecB (LHA31_11395): UDP-N-acetylglucosamine 2-epimerase (non-hydrolysing) [K01791; EC 5.1.3.14]
* glnA (LHA31_00300): type I glutamate--ammonia ligase [K01915; EC 6.3.1.2]
* glnA (LHA31_00310): type I glutamate--ammonia ligase [K01915; EC 6.3.1.2]
* dnaA (LHA31_06770): chromosomal replication initiator protein [K02313]
* rpoN (LHA31_04105): RNA polymerase sigma-54 factor [K03092]
* LHA31_05300: GHKL domain-containing protein [K07636; EC 2.7.13.3]
* walK (LHA31_06665): two-component system, OmpR family, sensor histidine kinase VicK [K07652; EC 2.7.13.3]
* yycF (LHA31_06670): two-component system, OmpR family, response regulator VicR [K07668]
* LHA31_02270: response regulator transcription factor [K11618]
* liaF (LHA31_02285): lia operon protein LiaF [K11622]
